Clusters of the STRING functional association network
Organism: Methanosarcina barkeri 3

Mixed, incl. S4 RNA-binding domain, and NADH:flavin oxidoreductase/NADH oxidase, N-terminal: AKB80776.1, AKB80777.1, AKB81780.1, AKB81781.1, AKB81784.1, AKB81785.1
Mostly uncharacterized, incl. Polymerase beta, nucleotidyltransferase, and tRNA nuclease HepT-like superfamily: AKB80949.1, AKB80950.1, AKB81021.1, AKB81091.1, AKB81147.1, AKB81148.1, AKB81564.1, AKB81849.1, AKB81850.1, AKB81947.1, AKB81948.1, AKB81951.1, AKB82012.1, AKB82337.1, AKB82964.1, AKB82980.1, AKB82981.1, AKB82982.1, AKB82983.1, AKB82984.1, AKB83064.1, AKB83865.1, AKB83866.1, AKB83867.1, AKB83868.1, AKB83869.1, AKB83870.1
Mixed, incl. Polymerase beta, nucleotidyltransferase, and tRNA nuclease HepT-like superfamily: AKB80949.1, AKB80950.1, AKB81091.1, AKB81849.1, AKB81850.1, AKB82980.1, AKB82981.1, AKB82982.1, AKB82983.1, AKB82984.1, AKB83064.1, AKB83865.1, AKB83866.1, AKB83867.1, AKB83868.1, AKB83869.1, AKB83870.1
Mixed, incl. Polymerase beta, nucleotidyltransferase, and tRNA nuclease HepT-like superfamily: AKB80949.1, AKB80950.1, AKB81091.1, AKB81849.1, AKB81850.1, AKB83064.1, AKB83865.1, AKB83866.1, AKB83867.1, AKB83868.1, AKB83869.1, AKB83870.1
Mixed, incl. FAD-linked oxidase-like, C-terminal, and Positive regulation of RNA metabolic process: AKB83865.1, AKB83866.1, AKB83867.1, AKB83868.1, AKB83869.1, AKB83870.1
tRNA nuclease HepT-like superfamily, and Polymerase beta, nucleotidyltransferase: AKB80949.1, AKB80950.1, AKB81091.1, AKB81849.1, AKB81850.1, AKB83064.1
Mixed, incl. Fermentation, and Helicase HerA, central domain: AKB82980.1, AKB82981.1, AKB82982.1, AKB82983.1, AKB82984.1
Mixed, incl. SHOCT domain, and NrpR repressor: AKB81021.1, AKB81564.1, AKB81947.1, AKB81948.1, AKB81951.1, AKB82337.1
PAS domain, and cheY-homologous receiver domain: AKB80663.1, AKB80664.1, AKB80694.1, AKB80815.1, AKB80843.1, AKB80853.1, AKB80946.1, AKB80987.1, AKB80988.1, AKB80989.1, AKB81030.1, AKB81117.1, AKB81162.1, AKB81249.1, AKB81258.1, AKB81276.1, AKB81277.1, AKB81278.1, AKB81314.1, AKB81385.1, AKB81390.1, AKB81492.1, AKB81507.1, AKB81514.1, AKB81565.1, AKB81566.1, AKB81632.1, AKB81633.1, AKB81634.1, AKB81635.1, AKB81697.1, AKB81907.1, AKB81908.1, AKB81909.1, AKB81969.1, AKB82250.1, AKB82325.1, AKB82367.1, AKB82393.1, AKB82394.1, AKB82832.1, AKB82833.1, AKB83037.1, AKB83160.1, AKB83161.1, AKB83163.1, AKB83497.1, AKB83500.1, AKB83579.1, AKB83769.1, AKB83832.1, AKB83837.1, AKB83838.1, AKB84041.1, AKB84042.1, AKB84043.1, AKB84044.1, AKB84045.1, AKB84047.1, cheD
Signaling, and PAS domain: AKB80663.1, AKB80664.1, AKB80694.1, AKB80815.1, AKB80843.1, AKB80853.1, AKB80946.1, AKB80987.1, AKB80988.1, AKB80989.1, AKB81030.1, AKB81117.1, AKB81162.1, AKB81258.1, AKB81276.1, AKB81277.1, AKB81278.1, AKB81314.1, AKB81385.1, AKB81390.1, AKB81492.1, AKB81507.1, AKB81514.1, AKB81565.1, AKB81566.1, AKB81635.1, AKB81697.1, AKB81907.1, AKB81908.1, AKB81909.1, AKB81969.1, AKB82250.1, AKB82325.1, AKB82367.1, AKB82832.1, AKB82833.1, AKB83037.1, AKB83160.1, AKB83161.1, AKB83163.1, AKB83497.1, AKB83500.1, AKB83579.1, AKB83769.1, AKB83832.1, AKB83837.1, AKB83838.1, AKB84041.1, AKB84042.1, AKB84043.1, AKB84044.1, AKB84045.1, AKB84047.1, cheD
PAS domain: AKB80663.1, AKB80664.1, AKB80694.1, AKB80815.1, AKB80843.1, AKB80946.1, AKB81030.1, AKB81258.1, AKB81276.1, AKB81277.1, AKB81278.1, AKB81314.1, AKB81390.1, AKB81492.1, AKB81514.1, AKB81565.1, AKB81566.1, AKB81907.1, AKB81908.1, AKB81909.1, AKB81969.1, AKB82250.1, AKB82367.1, AKB82832.1, AKB82833.1, AKB83037.1, AKB83163.1, AKB83497.1, AKB83832.1, AKB83838.1
PAS domain: AKB80663.1, AKB80664.1, AKB80694.1, AKB80946.1, AKB81030.1, AKB81258.1, AKB81276.1, AKB81277.1, AKB81278.1, AKB81314.1, AKB81492.1, AKB81565.1, AKB81566.1, AKB81907.1, AKB81908.1, AKB81909.1, AKB82250.1, AKB82367.1, AKB82832.1, AKB82833.1, AKB83037.1, AKB83163.1, AKB83497.1, AKB83832.1, AKB83838.1
PAS domain, and cheY-homologous receiver domain: AKB80664.1, AKB80694.1, AKB81030.1, AKB81258.1, AKB81276.1, AKB81277.1, AKB81278.1, AKB81314.1, AKB81492.1, AKB81565.1, AKB81566.1, AKB81907.1, AKB81908.1, AKB81909.1, AKB82367.1, AKB82832.1, AKB82833.1, AKB83037.1, AKB83832.1, AKB83838.1
PAS domain, and cheY-homologous receiver domain: AKB80664.1, AKB80694.1, AKB81258.1, AKB81276.1, AKB81277.1, AKB81492.1, AKB81907.1, AKB81908.1, AKB81909.1, AKB82367.1, AKB82832.1, AKB82833.1, AKB83037.1, AKB83832.1, AKB83838.1
PAS domain: AKB80664.1, AKB81258.1, AKB81909.1, AKB82367.1, AKB82832.1, AKB83832.1, AKB83838.1
PAS fold-4, and HAMP (Histidine kinases, Adenylyl cyclases, Methyl binding proteins, Phosphatases) domain: AKB80694.1, AKB81276.1, AKB81277.1, AKB81492.1, AKB83037.1
Nucleoside binding, and RNA polymerase Rpb1, domain 5: rpoH, AKB81989.1, AKB81990.1, AKB81991.1, rpoA2
Signaling, and Chemotaxis: AKB80853.1, AKB80987.1, AKB80988.1, AKB80989.1, AKB81117.1, AKB81162.1, AKB81385.1, AKB81507.1, AKB81635.1, AKB81697.1, AKB82325.1, AKB83160.1, AKB83161.1, AKB83500.1, AKB83579.1, AKB83769.1, AKB83837.1, AKB84041.1, AKB84042.1, AKB84043.1, AKB84044.1, AKB84045.1, AKB84047.1, cheD
cheY-homologous receiver domain, and His Kinase A (phosphoacceptor) domain: AKB80853.1, AKB80987.1, AKB80988.1, AKB80989.1, AKB81162.1, AKB81385.1, AKB81507.1, AKB83769.1, AKB83837.1, AKB84043.1
His Kinase A (phosphoacceptor) domain, and cheY-homologous receiver domain: AKB81162.1, AKB81507.1, AKB83769.1, AKB83837.1, AKB84043.1
Bacterial chemotaxis: AKB81117.1, AKB81635.1, AKB83160.1, AKB83161.1, AKB84041.1, AKB84042.1, AKB84044.1, AKB84045.1, AKB84047.1, cheD
Bacterial chemotaxis: AKB81117.1, AKB84041.1, AKB84042.1, AKB84044.1, AKB84045.1
E-Z type HEAT repeats, and Tetratricopeptide repeats: AKB80638.1, AKB80649.1, AKB80650.1, AKB80854.1, AKB81108.1, AKB81518.1, AKB81567.1, AKB81604.1, AKB81605.1, AKB81606.1, AKB82113.1, AKB82114.1, dys, AKB82225.1, AKB82951.1, AKB83117.1, AKB83703.1
E-Z type HEAT repeats, and Tetratricopeptide repeats: AKB80638.1, AKB80854.1, AKB81108.1, AKB81518.1, AKB81567.1, AKB81604.1, dys, AKB82225.1, AKB82951.1, AKB83117.1, AKB83703.1
Tetratricopeptide repeats, and Armadillo: AKB80638.1, AKB80854.1, AKB81518.1, AKB81604.1, AKB82951.1, AKB83703.1
Basal transcription factors: AKB81396.1, AKB82593.1, tfb, tfe, tbp
Mixed, incl. DNA methylase, N-6 adenine-specific, conserved site, and Signal transduction histidine kinase-related protein, C-terminal: AKB81440.1, AKB81441.1, AKB81442.1, AKB81443.1, AKB81703.1
Mixed, incl. Mitochondrial biogenesis AIM24, and Reproduction: AKB80587.1, AKB82836.1, AKB82837.1, AKB82849.1, AKB82851.1, AKB83278.1, ftsZ
Mixed, incl. CxxC-x17-CxxC domain, and Transcription regulator AsnC/Lrp, ligand binding domain: AKB80864.1, AKB80866.1, AKB80867.1, AKB80939.1, AKB80940.1, AKB80941.1, AKB81198.1, AKB81791.1, AKB82124.1, AKB82125.1, AKB82307.1, AKB82308.1, AKB83152.1, AKB83153.1, AKB83732.1, AKB83733.1, AKB83875.1
Mixed, incl. Transcription regulator AsnC/Lrp, ligand binding domain, and Aminotransferases, class-I, pyridoxal-phosphate-binding site: AKB80939.1, AKB80940.1, AKB80941.1, AKB81791.1, AKB82124.1, AKB82125.1
Mixed, incl. CxxC-x17-CxxC domain, and Pyruvate kinase, C-terminal: AKB80866.1, AKB80867.1, AKB81198.1, AKB82307.1, AKB82308.1, AKB83732.1, AKB83733.1, AKB83875.1
Mixed, incl. GNAT domain, and Cupin 2, conserved barrel: AKB80683.1, AKB80730.1, AKB80740.1, AKB80755.1, AKB80808.1, AKB80822.1, AKB80830.1, AKB80831.1, AKB80837.1, AKB80838.1, AKB81143.1, AKB81226.1, AKB81319.1, AKB81400.1, AKB81434.1, AKB81529.1, AKB81568.1, AKB81689.1, AKB81732.1, AKB81847.1, AKB82001.1, AKB82058.1, AKB82059.1, AKB82060.1, AKB82061.1, AKB82062.1, AKB82153.1, AKB82248.1, AKB82249.1, AKB82256.1, AKB82267.1, AKB82327.1, AKB82648.1, AKB82714.1, AKB82760.1, AKB82766.1, AKB82767.1, AKB82818.1, AKB82977.1, AKB83044.1, AKB83045.1, AKB83120.1, AKB83226.1, AKB83312.1, AKB83313.1, AKB83317.1, AKB83391.1, AKB83408.1, AKB83409.1, AKB83447.1, AKB83448.1, AKB83501.1, AKB83654.1, AKB83816.1, AKB83959.1, AKB83961.1
Mixed, incl. GNAT domain, and Cupin 2, conserved barrel: AKB80683.1, AKB80730.1, AKB80740.1, AKB80808.1, AKB80822.1, AKB80830.1, AKB80831.1, AKB81143.1, AKB81226.1, AKB81319.1, AKB81400.1, AKB81434.1, AKB81568.1, AKB81689.1, AKB81732.1, AKB81847.1, AKB82058.1, AKB82059.1, AKB82060.1, AKB82061.1, AKB82062.1, AKB82153.1, AKB82248.1, AKB82249.1, AKB82256.1, AKB82267.1, AKB82327.1, AKB82760.1, AKB82766.1, AKB82767.1, AKB82818.1, AKB83120.1, AKB83226.1, AKB83317.1, AKB83391.1, AKB83408.1, AKB83409.1, AKB83654.1, AKB83816.1, AKB83959.1, AKB83961.1
Mixed, incl. GNAT domain, and Cupin 2, conserved barrel: AKB80730.1, AKB80740.1, AKB80822.1, AKB80830.1, AKB80831.1, AKB81143.1, AKB81319.1, AKB81400.1, AKB81568.1, AKB81689.1, AKB81732.1, AKB81847.1, AKB82058.1, AKB82059.1, AKB82060.1, AKB82061.1, AKB82062.1, AKB82153.1, AKB82248.1, AKB82249.1, AKB82256.1, AKB82267.1, AKB82327.1, AKB82818.1, AKB83120.1, AKB83317.1, AKB83391.1, AKB83408.1, AKB83409.1, AKB83654.1, AKB83959.1, AKB83961.1
Mixed, incl. Acetyltransferase (GNAT) domain, and Cupin 2, conserved barrel: AKB80740.1, AKB81143.1, AKB81319.1, AKB81847.1, AKB82058.1, AKB82059.1, AKB82060.1, AKB82061.1, AKB82062.1, AKB82256.1, AKB82267.1, AKB82327.1, AKB82818.1, AKB83120.1, AKB83391.1, AKB83408.1, AKB83409.1
Acetyltransferase (GNAT) domain, and Cupin 2, conserved barrel: AKB80740.1, AKB81143.1, AKB81319.1, AKB81847.1, AKB82256.1, AKB82267.1, AKB82327.1, AKB82818.1, AKB83120.1, AKB83391.1
Acetyltransferase (GNAT) domain, and Phosphotransferase enzyme family: AKB81319.1, AKB81847.1, AKB82256.1, AKB82267.1, AKB83391.1
Mixed, incl. Pyruvate kinase, C-terminal, and Tellurite resistance protein TehB: AKB82058.1, AKB82059.1, AKB82060.1, AKB82061.1, AKB82062.1
Mixed, incl. GNAT domain, and NACHT domain: AKB80730.1, AKB80822.1, AKB80830.1, AKB80831.1, AKB81400.1, AKB81568.1, AKB81689.1, AKB81732.1, AKB82153.1, AKB82248.1, AKB82249.1, AKB83317.1, AKB83654.1, AKB83959.1, AKB83961.1
Mixed, incl. GNAT domain, and NACHT domain: AKB80730.1, AKB80822.1, AKB81400.1, AKB81568.1, AKB81689.1, AKB81732.1, AKB82153.1, AKB82248.1, AKB82249.1, AKB83961.1
